One subsystem of Gut microbiome atlas model msp_0224, a genome-scale metabolic model of Prevotella copri 2 (metagenomic species pangenome msp_0224): 6 reactions.
The model file names no subsystems; reactions are grouped by the subsystem or pathway that their identifiers have in BiGG, VMH, KEGG or MetaCyc, so a group may be only a fragment of its pathway.

- H2O + Chloroacetic acid <=> H+ + Cl- + Glycolate in the cytosol. Chloroacetic acid halidohydrolase (EC 3.8.1.2, 3.8.1.3), no gene assigned.
- H2O + 1,3,4,6-Tetrachloro-1,4-cyclohexadiene <=> H+ + Cl- + 2,4,5-Trichloro-2,5-cyclohexadiene-1-ol in the cytosol. 1,3,4,6-Tetrachloro-1,4-cyclohexadiene chlorohydrolase (EC 3.8.1.5), no gene assigned.
- H2O + 2,4,5-Trichloro-2,5-cyclohexadiene-1-ol <=> H+ + Cl- + 2,5-Dichloro-2,5-cyclohexadiene-1,4-diol in the cytosol. rxn03671 (EC 3.8.1.5), no gene assigned.
- H+ + 3-Chloro-cis,cis-muconate <=> CO2 + Cl- + Protoanemonin in the cytosol. rxn03691 (EC 5.5.1.1), no gene assigned.
- H2O + beta-BHC <=> H+ + Cl- + beta-2,3,4,5,6-Pentachlorocyclohexanol in the cytosol. beta-hexachlorocyclohexane halidohydrolase (EC 3.8.1.5), no gene assigned.
- H2O + beta-2,3,4,5,6-Pentachlorocyclohexanol <=> H+ + Cl- + beta-2,3,5,6-Tetrachloro-1,4-cyclohexanediol in the cytosol. beta-2,3,4,5,6-Pentachlorocyclohexanol halidohydrolase (EC 3.8.1.5), no gene assigned.

Subsystem: Chlorocyclohexane and chlorobenzene degradation